# Amino acid metabolism

Organism: Tripterygium wilfordii
Source: MapMan bin assignment (PLAZA 5.0)

Amino acid metabolism > biosynthesis (184):
TWI09G0358, TWI09G0393, TWI09G0452, TWI09G0502, TWI09G0728, TWI09G1061, TWI09G1145, TWI09G1208, TWI09G1503, TWI09G1579, TWI09G1644, TWI12G0127, TWI12G0258, TWI12G0303, TWI12G0391, TWI12G0422, TWI12G0497, TWI12G0662, TWI12G0787, TWI12G0991, TWI12G1167, TWI12G1235, TWI12G1436, TWI12G1457, TWI14G0248,
TWI14G0458, TWI14G0461, TWI14G0817, TWI14G0888, TWI14G1066, TWI14G1178, TWI15G0041, TWI15G0149, TWI15G0468, TWI15G0835, TWI15G0960, TWI18G0142, TWI18G0380, TWI18G0758, TWI18G0849, TWI18G1017, TWI18G1059, TWI18G1153, TWI18G1433, TWI23G0119, TWI23G0193, TWI23G0310, TWI23G0559, TWI23G0805, TWI23G1135,
TWI31G0107, TWI31G0216, TWI31G0359, TWI31G0613, TWI31G0660, TWI31G0755, TWI31G0810, TWI31G1285, TWI31G1299, TWI32G0349, TWI32G0553, TWI32G0594, TWI32G1248, TWI32G1360, TWI34G0096, TWI34G0464, TWI34G0677, TWI34G0723, TWI34G0967, TWI34G1008, TWI34G1123, TWI34G1368, TWI34G1436, TWI34G1620, TWI34G1838,
TWI36G0699, TWI36G1122, TWI38G0122, TWI38G0382, TWI38G0393, TWI38G0455, TWI38G0912, TWI38G1874, TWI38G2328, TWI39G0621, TWI39G0824, TWI39G1026, TWI39G1095, TWI53G0535, TWI53G0655, TWI53G0811, TWI53G1005, TWI53G1012, TWI53G1219, TWI53G1263, TWI53G1447, TWI53G1459, TWI53G1905, TWI53G1912, TWI53G1960,
TWI53G2096, TWI56G0015, TWI56G0464, TWI56G0668, TWI56G0762, TWI56G0770, TWI56G0865, TWI56G0883, TWI56G0999, TWI56G1074, TWI59G0020, TWI59G0119, TWI59G0560, TWI59G0600, TWI59G0834, TWI59G0839, TWI59G1093, TWI59G1338, TWI60G0345, TWI60G0584, TWI60G1242, TWI63G0858, TWI63G1380, TWI63G1426, TWI63G1440,
TWI63G1463, TWI63G1837, TWI63G1842, TWI73G0035, TWI73G0266, TWI73G0334, TWI73G0347, TWI73G0730, TWI73G0800, TWI74G0111, TWI74G0263, TWI74G0267, TWI74G0333, TWI74G1045, TWI74G1079, TWI74G1158, TWI74G1314, TWI74G1624, TWI74G1666, TWI75G0248, TWI75G0485, TWI75G0848, TWI75G1082, TWI75G1097, TWI75G1130,
TWI75G1214, TWI75G1232, TWI75G1394, TWI75G1570, TWI75G1619, TWI75G1649, TWI75G1699, TWI75G1787, TWI77G0071, TWI77G0152, TWI77G0224, TWI77G0506, TWI77G0683, TWI77G0855, TWI77G0992, TWI79G0069, TWI79G0156, TWI79G0565, TWI79G0649, TWI79G0738, TWI79G0808, TWI79G0852, TWI79G0960, TWI79G1184, TWI79G1336,
TWI79G1436, TWI79G1439, TWI79G1560, TWI79G1570, TWI79G1638, TWI79G1782, TWI81G0577, TWI81G0703, TWI81G0833

Amino acid metabolism > degradation (77):
- TWI09G0619
- TWI09G0986
- TWI09G1196
- TWI09G1463
- TWI12G0127
- TWI12G0662
- TWI12G1200
- TWI14G1137
- TWI15G0064
- TWI15G0468
- TWI18G0273
- TWI18G0549
- TWI23G0377
- TWI23G0520
- TWI23G0539
- TWI23G0592
- TWI31G0278
- TWI31G1484
- TWI32G0930
- TWI34G1036
- TWI36G0819
- TWI36G1126
- TWI36G1238
- TWI36G1502
- TWI38G0157
- TWI38G0439
- TWI38G0825
- TWI38G0871
- TWI38G1345
- TWI38G1455
- TWI38G1497
- TWI38G1711
- TWI39G0091
- TWI53G0431
- TWI53G0599
- TWI53G0655
- TWI53G0753
- TWI53G0927
- TWI53G1031
- TWI53G1045
- TWI53G1572
- TWI56G0441
- TWI56G0464
- TWI56G0883
- TWI56G1236
- TWI59G0572
- TWI59G0739
- TWI59G0785
- TWI59G0792
- TWI59G0836
- TWI59G0845
- TWI59G0851
- TWI59G1044
- TWI59G1164
- TWI60G0417
- TWI60G0604
- TWI60G0778
- TWI60G1043
- TWI60G1562
- TWI63G0157
- TWI63G0842
- TWI63G0847
- TWI63G1323
- TWI73G0230
- TWI73G1204
- TWI74G0267
- TWI74G0343
- TWI74G1502
- TWI75G0049
- TWI77G0248
- TWI77G0360
- TWI77G0855
- TWI79G1014
- TWI79G1148
- TWI79G1191
- TWI79G1331
- TWI81G0633

Amino acid metabolism > amino acid racemization (3):
TWI14G0923, TWI59G0848, TWI81G0248

Identifier: 4
Child terms with annotated genes: Amino acid metabolism > biosynthesis (184); Amino acid metabolism > degradation (77); Amino acid metabolism > amino acid racemization (3)
